A KEGG organism pathway
Organism: Pseudodesulfovibrio portus (Prokaryotes > Bacteria > Thermodesulfobacteriota > Pseudodesulfovibrio)
Projected from a reference pathway through KEGG orthologs, so not all of it need apply to this organism.

## Genes
- mutS (JCM14722_02310): DNA mismatch repair protein MutS [K03555]
- mutS2 (JCM14722_02720): endonuclease MutS2 [K07456]
- JCM14722_13540: hypothetical protein [K03572]
- JCM14722_00800: DNA helicase [K03657; EC 5.6.2.4]
- xseA (JCM14722_24800): exodeoxyribonuclease 7 large subunit [K03601; EC 3.1.11.6]
- xseB (JCM14722_24830): exodeoxyribonuclease 7 small subunit [K03602; EC 3.1.11.6]
- recJ (JCM14722_27900): single-stranded-DNA-specific exonuclease RecJ [K07462; EC 3.1.-.-]
- JCM14722_31130: hypothetical protein [K03111]
- dnaE (JCM14722_22010): DNA-directed DNA polymerase [K02337; EC 2.7.7.7]
- dnaN (JCM14722_18200): DNA polymerase III subunit beta [K02338; EC 2.7.7.7]
- JCM14722_03310: DNA polymerase III subunit gamma/tau [K02343; EC 2.7.7.7]
- JCM14722_12930: hypothetical protein [K02340; EC 2.7.7.7]
- JCM14722_08070: DNA polymerase III subunit delta' [K02341; EC 2.7.7.7]
- JCM14722_14360: DNA polymerase III subunit epsilon [K02342; EC 2.7.7.7]
- ligA (JCM14722_00430): DNA ligase [K01972; EC 6.5.1.2]

This pathway is Mismatch repair - Pseudodesulfovibrio portus.
KEGG pathway ppor03430
Class: Genetic Information Processing > Replication and repair
